UDP-N-acetyl-alpha-D-glucosamine biosynthesis in Ureibacillus endophyticus

Class: Nucleotide-sugar biosynthesis. Proteins placed by automatic annotation (unreviewed entries).

Sub-pathway: UDP-N-acetyl-alpha-D-glucosamine from N-acetyl-alpha-D-glucosamine 1-phosphate
Step 1 of 1: UDP-N-acetylglucosamine diphosphorylase (EC 2.7.7.23); glucosamine-1-phosphate N-acetyltransferase (EC 2.3.1.157). Genes: glmU (D8M03_17300, A0A494YRU4)
  N-acetyl-alpha-D-glucosamine 1-phosphate + UTP + H(+) = UDP-N-acetyl-alpha-D-glucosamine + diphosphate [RHEA:13509]
  alpha-D-glucosamine 1-phosphate + acetyl-CoA = N-acetyl-alpha-D-glucosamine 1-phosphate + CoA + H(+) [RHEA:13725]
